Protein sumoylation in Torulaspora globosa

Class: Protein modification. Proteins placed by automatic annotation (unreviewed entries).

Other members. Genes: HG536_0A04900 (A0A7G3ZAY9), HG536_0A05270 (A0A7G3ZB26), HG536_0G03600 (A0A7G3ZLW2), HG537_0A04870 (A0A7H9HLN3), HG537_0A05240 (A0A7H9HNF0), HG537_0H03310 (A0A7H9HXV6)
